One subsystem of 1288410.14 (emmamglass/ProbioticsAndWomensHealth), a genome-scale metabolic model of Pseudomonas guariconensis: 9 reactions and 15 genes.
The model file names no subsystems; reactions are grouped by the subsystem or pathway that their identifiers have in BiGG, VMH, KEGG or MetaCyc, so a group may be only a fragment of its pathway.
Gene identifiers with a prefix, such as ppuh:B479_12710, appear to be sequence matches in KEGG and can belong to other species.

1. Acetoacetate:CoA ligase (AMP-forming), EC 6.2.1.16
   Acetoacetate + ATP + CoA → PPi + AMP + H+ + Acetoacetyl-CoA  (cytosol)
   Genes: ppuh:B479_12710

2. (R)-Malate:NAD+ oxidoreductase (decarboxylating), EC 1.1.1.83
   D-Malate + NAD ⇌ NADH + CO2 + Pyruvate  (cytosol)
   Genes: pen:PSEEN2132

3. RXN-8889, EC 2.8.3.-
   4-Hydroxybutanoate + Acetyl-CoA ⇌ 4-Hydroxybutyryl-CoA + Acetate  (cytosol)
   Genes: sfu:Sfum_0746 or dml:Dmul_30820

4. (E)-Glutaconate CoA-transferase, EC 2.8.3.12
   (S)-2-Hydroxyglutarate + Acetyl-CoA ⇌ 2-Hydroxyglutaryl-CoA + Acetate  (cytosol)
   Genes: ppuh:B479_21510 or ppuu:PputUW4_01688 or ppuh:B479_21515 or pke:DLD99_14635

5. Maleate cis-trans-isomerase, EC 5.2.1.1
   Maleate ⇌ Fumarate  (cytosol)
   Genes: bgd:bgla_4p3100

6. butanal dehydrogenase, EC 1.2.1.10, 1.2.1.57, 1.2.1.87
   Butanal + NAD + CoA ⇌ NADH + H+ + Butyryl-CoA  (cytosol)
   Genes: ppuu:PputUW4_01661

7. Butanoyl-Coa:Phosphate Butanoyltransferase, EC 2.3.1.19
   Phosphate + Butyryl-CoA ⇌ Butanoylphosphate + CoA  (cytosol)
   Genes: gbm:Gbem_3151

8. (S,S)-Butane-2,3-diol:NAD+ oxidoreductase, EC 1.1.1.76
   (S,S)-2,3-Butanediol + NAD ⇌ NADH + H+ + ACTN  (cytosol)
   Genes: bmec:WJ16_26580 or rpha:AMC79_CH01896 or psec:CCOS191_2764 or pkc:PKB_4316

9. Acetoin:NAD+ oxidoreductase, EC 1.1.1.-, 1.1.1.304, 1.1.1.5
   ACTN + NAD ⇌ DTYL + NADH + H+  (cytosol)
   Genes: bmec:WJ16_26580 or rpha:AMC79_CH01896 or psec:CCOS191_2764 or pkc:PKB_4316

Genes: ppuh:B479_12710, pen:PSEEN2132, sfu:Sfum_0746, dml:Dmul_30820, ppuh:B479_21510, ppuu:PputUW4_01688, ppuh:B479_21515, pke:DLD99_14635, bgd:bgla_4p3100, ppuu:PputUW4_01661, gbm:Gbem_3151, bmec:WJ16_26580, rpha:AMC79_CH01896, psec:CCOS191_2764, pkc:PKB_4316

Subsystem: Butanoate metabolism